Organism: Solanum lycopersicum
Source: MapMan bin assignment (PLAZA 5.0)

Genes assigned to this bin (2):
- LOC101244561 (alanine--tRNA ligase)
- LOC101251229 (alanine--tRNA ligase, chloroplastic/mitochondrial)

MapMan bin: Protein biosynthesis > aminoacyl-tRNA synthetase activities > alanine-tRNA ligase
Identifier: 17.2.1
Parent bin: Protein biosynthesis > aminoacyl-tRNA synthetase activities
